GMP biosynthesis in Cyprinus carpio

Class: Purine metabolism. Proteins placed by automatic annotation (unreviewed entries).

Sub-pathway: GMP from XMP (L-Gln route)
Step 1 of 1: GMP synthase (glutamine-hydrolyzing) (EC 6.3.5.2). Genes: LOC109110235 (A0A8C1GIT8), LOC109109579 (A0A8C1JVW5)
  XMP + L-glutamine + ATP + H2O = GMP + L-glutamate + AMP + diphosphate + 2 H(+) [RHEA:11680]

Not placed at a step:
Other members. Genes: LOC109110235 (A0A8C1GFR7)
